Organism: Nocardioides albus. Proteins placed by automatic annotation (unreviewed entries).

Sub-pathway: glycine from L-serine
Step 1 of 1: glycine hydroxymethyltransferase (EC 2.1.2.1). Genes: glyA (FHS12_002576, A0A7W5A4S9), glyA (FHS12_001359, A0A7W5F7S0)
  (6R)-5,10-methylene-5,6,7,8-tetrahydrofolate + glycine + H2O = (6S)-5,6,7,8-tetrahydrofolate + L-serine [RHEA:15481]

Pathway: glycine biosynthesis (amino-acid biosynthesis) in Nocardioides albus.
